5-phospho-alpha-D-ribose 1-diphosphate biosynthesis in Alteribacter keqinensis

Class: Metabolic intermediate biosynthesis. Proteins placed by automatic annotation (unreviewed entries).

Sub-pathway: 5-phospho-alpha-D-ribose 1-diphosphate from D-ribose 5-phosphate (route I)
Step 1 of 1: ribose-phosphate diphosphokinase (EC 2.7.6.1). Genes: prs (EBO34_20035, A0A3M7TKR6), prs (EBO34_05270, A0A3M7TWT5)
  D-ribose 5-phosphate + ATP = 5-phospho-alpha-D-ribose 1-diphosphate + AMP + H(+) [RHEA:15609]

Not placed at a step:
Member: phosphopentomutase (EC 5.4.2.7). Genes: deoB (EBO34_03635, A0A3M7TTU8)
  2-deoxy-alpha-D-ribose 1-phosphate = 2-deoxy-D-ribose 5-phosphate [RHEA:27658]
  alpha-D-ribose 1-phosphate = D-ribose 5-phosphate [RHEA:18793]
